Protein homeostasis > ubiquitin-proteasome system > ubiquitin-fold protein deconjugation > RUB deconjugation > COP9 signalosome complex > component CSN5
Glycine max, MapMan bin assignment (MapMan store resource 533)

Identifier: 19.2.3.3.1.5
Parent bin: Protein homeostasis > ubiquitin-proteasome system > ubiquitin-fold protein deconjugation > RUB deconjugation > COP9 signalosome complex

Genes assigned to this bin (2):
- LOC100784909 (COP9 signalosome complex subunit 5a)
- LOC100817371 (COP9 signalosome complex subunit 5a)
